# Protein biosynthesis > translation initiation > Pre-Initiation Complex (PIC) module > eIF3 mRNA-to-PIC binding complex > component eIF3e

Organism: Citrus clementina
Source: MapMan bin assignment (PLAZA 5.0)

Genes assigned to this bin (1):
- LOC18033564 (eukaryotic translation initiation factor 3 subunit E)

Identifier: 17.4.1.3.5
Parent bin: Protein biosynthesis > translation initiation > Pre-Initiation Complex (PIC) module > eIF3 mRNA-to-PIC binding complex
